IMP biosynthesis via de novo pathway in Paraeggerthella hongkongensis

Class: Purine metabolism. Proteins placed by automatic annotation (unreviewed entries).

Sub-pathway: IMP from 5-formamido-1-(5-phospho-D-ribosyl)imidazole-4-carboxamide
Step 1 of 1: IMP cyclohydrolase (EC 3.5.4.10); phosphoribosylaminoimidazolecarboxamide formyltransferase (EC 2.1.2.3). Genes: purH (DMP08_05255, A0A3N0BDT2)
  IMP + H2O = 5-formamido-1-(5-phospho-D-ribosyl)imidazole-4-carboxamide [RHEA:18445]
  (6R)-10-formyltetrahydrofolate + 5-amino-1-(5-phospho-beta-D-ribosyl)imidazole-4-carboxamide = 5-formamido-1-(5-phospho-D-ribosyl)imidazole-4-carboxamide + (6S)-5,6,7,8-tetrahydrofolate [RHEA:22192]

Sub-pathway: N(1)-(5-phospho-D-ribosyl)glycinamide from 5-phospho-alpha-D-ribose 1-diphosphate
Step 1 of 2: amidophosphoribosyltransferase (EC 2.4.2.14). Genes: DMP08_05630 (A0A3N0BC41), purF (DMP08_05275, A0A3N0BDS8)
  5-phospho-beta-D-ribosylamine + L-glutamate + diphosphate = 5-phospho-alpha-D-ribose 1-diphosphate + L-glutamine + H2O [RHEA:14905]
Step 2 of 2: phosphoribosylamine--glycine ligase (EC 6.3.4.13). Genes: purD (DMP08_03480, A0A3N0BHR1)
  5-phospho-beta-D-ribosylamine + glycine + ATP = N(1)-(5-phospho-beta-D-ribosyl)glycinamide + ADP + phosphate + H(+) [RHEA:17453]

Sub-pathway: N(2)-formyl-N(1)-(5-phospho-D-ribosyl)glycinamide from N(1)-(5-phospho-D-ribosyl)glycinamide (10-formyl THF route)
Step 1 of 1: phosphoribosylglycinamide formyltransferase 1 (EC 2.1.2.2). Genes: purN (DMP08_05265, A0A3N0BEY1)
  N(1)-(5-phospho-beta-D-ribosyl)glycinamide + (6R)-10-formyltetrahydrofolate = N(2)-formyl-N(1)-(5-phospho-beta-D-ribosyl)glycinamide + (6S)-5,6,7,8-tetrahydrofolate + H(+) [RHEA:15053]

Sub-pathway: 5-amino-1-(5-phospho-D-ribosyl)imidazole from N(2)-formyl-N(1)-(5-phospho-D-ribosyl)glycinamide
Step 2 of 2: phosphoribosylformylglycinamidine cyclo-ligase (EC 6.3.3.1). Genes: purM (DMP08_05270, A0A3N0BE37)
  2-formamido-N(1)-(5-O-phospho-beta-D-ribosyl)acetamidine + ATP = 5-amino-1-(5-phospho-beta-D-ribosyl)imidazole + ADP + phosphate + H(+) [RHEA:23032]

Sub-pathway: 5-amino-1-(5-phospho-D-ribosyl)imidazole-4-carboxylate from 5-amino-1-(5-phospho-D-ribosyl)imidazole (N5-CAIR route)
Step 2 of 2: 5-(carboxyamino)imidazole ribonucleotide mutase (EC 5.4.99.18). Genes: purE (DMP08_03395, A0A3N0BHD8)
  5-carboxyamino-1-(5-phospho-D-ribosyl)imidazole + H(+) = 5-amino-1-(5-phospho-D-ribosyl)imidazole-4-carboxylate [RHEA:13193]

Sub-pathway: 5-amino-1-(5-phospho-D-ribosyl)imidazole-4-carboxamide from 5-amino-1-(5-phospho-D-ribosyl)imidazole-4-carboxylate
Step 1 of 2: phosphoribosylaminoimidazolesuccinocarboxamide synthase (EC 6.3.2.6). Genes: purC (DMP08_11140, A0A3N0AX62)
  5-amino-1-(5-phospho-D-ribosyl)imidazole-4-carboxylate + L-aspartate + ATP = (2S)-2-[5-amino-1-(5-phospho-beta-D-ribosyl)imidazole-4-carboxamido]succinate + ADP + phosphate + 2 H(+) [RHEA:22628]
Step 2 of 2: adenylosuccinate lyase (EC 4.3.2.2). Genes: DMP08_10260 (A0A3N0B1B2)
  N(6)-(1,2-dicarboxyethyl)-AMP = fumarate + AMP [RHEA:16853]
  (2S)-2-[5-amino-1-(5-phospho-beta-D-ribosyl)imidazole-4-carboxamido]succinate = 5-amino-1-(5-phospho-beta-D-ribosyl)imidazole-4-carboxamide + fumarate [RHEA:23920]
